L-serine biosynthesis in Rufibacter radiotolerans

Class: Amino-acid biosynthesis. Proteins placed by automatic annotation (unreviewed entries).

Sub-pathway: L-serine from 3-phospho-D-glycerate
Step 1 of 3: phosphoglycerate dehydrogenase (EC 1.1.1.95); 2-oxoglutarate reductase (EC 1.1.1.399). Genes: TH63_19140 (A0A0H4W9X4)
  (2R)-3-phosphoglycerate + NAD(+) = 3-phosphooxypyruvate + NADH + H(+) [RHEA:12641]
  (R)-2-hydroxyglutarate + NAD(+) = 2-oxoglutarate + NADH + H(+) [RHEA:49612]
Step 2 of 3: phosphoserine transaminase (EC 2.6.1.52). Genes: TH63_19135 (A0A0H4VMZ0)
  O-phospho-L-serine + 2-oxoglutarate = 3-phosphooxypyruvate + L-glutamate [RHEA:14329]
  4-(phosphooxy)-L-threonine + 2-oxoglutarate = (R)-3-hydroxy-2-oxo-4-phosphooxybutanoate + L-glutamate [RHEA:16573]
